EMBL GEMs Formivibrio citricus DSM 6150, a genome-scale metabolic model of Formivibrio citricus DSM 6150: subsystems with one or two reactions
The model file names no subsystems; reactions are grouped by the subsystem or pathway that their identifiers have in BiGG, VMH, KEGG or MetaCyc, so a group may be only a fragment of its pathway.

Aromatic Compounds Degradation, B Ketoadipate pathway
- Succinyl-CoA + 3-Oxoadipate -> 3-Oxoadipyl-CoA + Succinate in the cytosol. 3-oxoadipate CoA-transferase (EC 2.8.3.6), no gene assigned.

Benzoate degradation
- CoA + 3-Oxoadipyl-CoA -> Acetyl-CoA + Succinyl-CoA in the cytosol. 3-oxoadipyl-CoA thiolase (EC 2.3.1.174), encoded by WP_091196366.1.

Tyrosine metabolism
- 5-Carboxymethyl-2-hydroxymuconate -> 5-Carboxy-2-oxohept-3-enedioate in the cytosol. 5 carboxymethyl 2 hydroxymuconate delta isomerase (EC 5.3.3.10), no gene assigned.
- 2-Hydroxyhepta-2-4-dienedioate <-> 2-Oxohept-3-ene-1,7-dioate in the cytosol. 2-hydroxyhepta-2,4-diene-1,7-dioate isomerase, encoded by WP_091193111.1.

Aminosugars metabolism
- N-Acetyl-D-glucosamine 6-phosphate <-> N-Acetyl-D-glucosamine 1-phosphate in the cytosol. Phosphoacetylglucosamine mutase (EC 5.4.2.3), no gene assigned.

Pyruvate Met
- Acetyl phosphate + H2O -> Acetate + H+ + Phosphate in the cytosol. Acylphosphatase (2) (EC 3.6.1.7), encoded by WP_091191849.1.

Nucleotides and nucleic acids
- ATP + Deoxycytidine -> ADP + DCMP + H+ in the cytosol. Deoxycytidine kinase (EC 2.7.1.145, 2.7.1.213, 2.7.1.74), no gene assigned.
- ATP + Deoxyinosine -> ADP + DIMP in the cytosol. Deoxyinosine kinase, no gene assigned.

Purine synthesis
- Adenosine + GTP -> AMP + GDP + H+ in the cytosol. Adenosine kinase, encoded by WP_091196759.1.
- Adenosine + DGTP -> AMP + DGDP + H+ in the cytosol. Adenosine kinase, encoded by WP_091196759.1.

Coenzymes and prosthetic groups
- 5-amino-1-(5-phospho-D-ribosyl)imidazole + H2O -> 4-Amino-5-hydroxymethyl-2-methylpyrimidine + Glycolaldehyde + 0.5 O2 + Phosphate in the cytosol. 4 amino 5 hydroxymethyl 2 methylpyrimidine synthetase, no gene assigned.

Purine metabolism (De novo)
- 5-amino-1-(5-phospho-D-ribosyl)imidazole + ATP + CO2 + H2O -> 5-amino-1-(5-phospho-D-ribosyl)imidazole-4-carboxylate + ADP + 2 H+ + Phosphate in the cytosol. Phosphoribosylaminoimidazole carboxylase  ATP dependent, encoded by WP_091197722.1 and WP_091197742.1.

Amino Acid Metabolism
- L-Alanine + H2O + NAD+ -> H+ + NADH + Ammonium + Pyruvate in the cytosol. L-alanine dehydrogenase (EC 1.4.1.1), encoded by WP_091192392.1.
- N2-Acetyl-L-ornithine + L-Glutamate <-> N-Acetyl-L-glutamate + Ornithine in the cytosol. Ornithine transacetylase (EC 2.3.1.35), encoded by WP_091195274.1.

Stickland Reaction
- 2-Oxoglutarate + D-Alanine <-> D-Glutamate + Pyruvate in the cytosol. D-alanine transaminase (EC 2.6.1.21), encoded by WP_091194975.1.

Glycerolipid metabolism
- D-Glyceraldehyde + H+ + NADPH -> Glycerol + NADP+ in the cytosol. Alcohol dehydrogenase  glycerol  NADP (EC 1.1.1.72), encoded by WP_091194442.1.

Ubiquinone Biosynthesis
- 2-Demethylmenaquinone 8 + S-Adenosyl-L-methionine + H+ -> S-Adenosyl-L-homocysteine + Menaquinol 8 in the cytosol. S-adenosylmethione:2-demthylmenaquinone methyltransferase (menaquinone 8), no gene assigned.

Sulfur metabolism
- Adenosine 5'-phosphosulfate + Reduced thioredoxin -> AMP + 2 H+ + Sulfite + Oxidized thioredoxin in the cytosol. Adenosine 5'-phosphosulfate reductase; (EC 1.8.4.10), encoded by WP_091192300.1.

Urea cycle/amino group metabolism
- L-Arginine + H2O -> Ornithine + Urea in the cytosol. Arginase (EC 3.5.3.1), encoded by WP_091192787.1.

Nucleotide Metabolism
- CMP + H+ + H2O -> Ammonium + UMP in the cytosol. CMP deaminase (EC 3.5.4.12), encoded by WP_091195088.1.
- H+ + H2O + 5-Methylcytosine <-> Ammonium + Thymine in the cytosol. 5-Methylcytosine aminohydrolase (EC 3.5.4.1), encoded by WP_091191368.1.

Membrane bioenergetics
- 4 H+ [cytosol] + 0.5 O2 [cytosol] + Menaquinol 7 [cytosol] -> H2O [cytosol] + 4 H+ [extracellular space] + Menaquinone 7 [cytosol]. Menauinol oxidase  72 protons, no gene assigned.
- H+ + NADH + Menaquinone 7 -> NAD+ + Menaquinol 7 in the cytosol. NADH dehydrogenase  Menaquinone 7  no proton, encoded by WP_091193234.1.

Purine metabolism
- ATP + Deoxyadenosine -> ADP + DAMP + H+ in the cytosol. Deoxyadenosine kinase (EC 2.7.1.76), no gene assigned.
- ATP + Deoxyguanosine -> ADP + DGMP + H+ in the cytosol. Deoxyguanosine kinase (EC 2.7.1.113, 2.7.1.145, 2.7.1.74), no gene assigned.

Folate biosynthesis
- Dihydroneopterin -> Glycolaldehyde + 2 Amino 4 hydroxy 6 hydroxymethyl 7 8 dihydropteridine in the cytosol. Dihydroneopterin aldolase, encoded by WP_091194981.1.
- 4-Aminobenzoate + 2 Amino 4 hydroxy 6 hydroxymethyl 7 8 dihydropteridine -> Dihydropteroate + H2O in the cytosol. Dihydropteroate synthase, encoded by WP_091190859.1.

Riboflavin metabolism
- GTP + 3 H2O -> Formate + 2 H+ + Diphosphate + 2 5 Diamino 6 hydroxy 4 5 phosphoribosylamino pyrimidine in the cytosol. GTP cyclohydrolase II, encoded by WP_091191377.1.
- H+ + H2O + 2 5 Diamino 6 hydroxy 4 5 phosphoribosylamino pyrimidine -> 5-Amino-6-(5'-phosphoribosylamino)uracil + Ammonium in the cytosol. Diaminohydroxyphosphoribosylaminopyrimidine deaminase, encoded by WP_091191088.1.

Fructose and mannose metabolism
- D-Fructose 1-phosphate <-> Dihydroxyacetone phosphate + D-Glyceraldehyde in the cytosol. D Fructose 1 phosphate D glyceraldehyde 3 phosphate lyase (EC 4.1.2.13), encoded by WP_091194993.1.
- GTP + H+ + D-Mannose 1-phosphate -> GDP-D-mannose + Diphosphate in the cytosol. Mannose 1 phosphate guanylyltransferase (EC 2.7.7.13), encoded by WP_091192567.1 or WP_091194999.1 or WP_091195920.1.

Energy Metabolism
- 2 Fe3+ [extracellular space] + Ubiquinol [cytosol] -> 2 Fe2+ [extracellular space] + 2 H+ [extracellular space] + Ubiquinone [cytosol]. Quinon:iron(III) oxidoreductase, no gene assigned.
- 3 H+ [cytosol] + NADH [cytosol] + Ubiquinone [cytosol] -> NAD+ [cytosol] + 2 H+ [extracellular space] + Ubiquinol [cytosol]. NADH dehydrogenase, encoded by WP_091191617.1 or WP_091196382.1.

Putative Transporters
- D-Glucarate [extracellular space] + H+ [extracellular space] <-> D-Glucarate [cytosol] + H+ [cytosol]. D-glucarate transport via proton symport, reversible, encoded by WP_091191346.1.
- 4-Aminobutanoate [cytosol] + L-Glutamate [extracellular space] <-> L-Glutamate [cytosol] + 4-Aminobutanoate [extracellular space]. 4-aminobutyrate/glutamate antiport, no gene assigned.

Glyoxylate and dicarboxylate metabolism
- Glycolate + O2 -> Glyoxylate + Hydrogen peroxide in the cytosol. Glycolate oxidase (EC 1.1.3.15), encoded by WP_091196611.1.
- Glyoxylate + L-Serine <-> Glycine + Hydroxypyruvate in the cytosol. Serine-glyoxilate aminotransferase (EC 2.6.1.45), no gene assigned.

Calvin cycle/Pentose phosphate pathway
- (R)-S-Lactoylglutathione <-> Reduced glutathione + Methylglyoxal in the cytosol. Glyoxalase I; Ni-dependent (EC 4.4.1.5), encoded by WP_091197325.1.

Butanoate metabolism
- CO2 + H2O <-> H+ + Bicarbonate in the cytosol. HCO3 equilibration reaction (EC 4.2.1.1), encoded by WP_091191500.1 (can also be spontaneous).

ICIT transport
- H+ [extracellular space] + Isocitrate [extracellular space] <-> H+ [cytosol] + Isocitrate [cytosol]. Isocitrate transport inout via proton symport, encoded by WP_091198352.1.

Central Metabolism
- Myo-Inositol + NAD+ -> H+ + NADH + 2-Inosose in the cytosol. Inositol 2-dehydrogenase (EC 1.1.1.18), encoded by WP_091189869.1.

Starch and sucrose metabolism
- H2O + Maltose -> 2 D-Glucose in the cytosol. Alpha glucosidase (EC 3.2.1.20), encoded by WP_091196047.1.

Sugar Metabolism
- Maltoheptaose -> Maltooligosyltrehalose in the cytosol. MOTS, no gene assigned.
- H2O + Maltooligosyltrehalose -> Maltopentaose + Trehalose in the cytosol. MOTH, no gene assigned.

Wood Ljungadhl Pathway
- H+ + 5,10-Methylenetetrahydrofolate + 2 NADH + Ferredoxin (oxidized form 4:2) <-> 5-Methyltetrahydrofolate + 2 NAD+ + Ferredoxin (reduced form 4:2) in the cytosol. 5,10-methylenetetrahydrofolate reductase (Ferredoxin) Electron bifurcating, no gene assigned.

Other
- H+ + Ammonia <-> Ammonium in the cytosol. Ammomnium proton dissociation, spontaneous (no gene).

Biomass and maintenance functions
- ATP + H2O -> ADP + H+ + Phosphate in the cytosol. Nucleoside-triphosphatase (ATP) (EC 3.6.4.9), encoded by WP_091190665.1 or WP_091191983.1 or WP_091195838.1.
- ATP + H2O -> ADP + H+ + Phosphate in the cytosol. ATP maintenance requirement (EC 3.6.1.15, 3.6.1.3, 3.6.1.5), spontaneous (no gene).

Nitrite metabolism
- Nitrate + Reduced thioredoxin -> H2O + Nitrite + Oxidized thioredoxin in the cytosol. NTRARz, encoded by WP_091195754.1.

Gluconeogenesis
- H+ + Pyruvate + Lipoamide -> CO2 + S-Acetyldihydrolipoamide in the cytosol. Pyruvate dehydrogenase (lipoamide) (EC 1.2.4.1), encoded by WP_091191580.1.
- CoA + S-Acetyldihydrolipoamide <-> Acetyl-CoA + Dihydrolipoamide in the cytosol. Pyruvate dehydrogenase (dihydrolipoamide) reversible (EC 2.3.1.12), encoded by WP_091194084.1.

Respiration
- ATP + Diphosphate -> ADP + Inorganic triphosphate in the cytosol. Polyphosphate kinase, encoded by WP_091191153.1 or WP_091196660.1.
- ATP + Phosphate -> ADP + Diphosphate in the cytosol. Polyphosphate kinase, encoded by WP_091191153.1.

Vitamin B6 metabolism
- O2 + Pyridoxine -> Hydrogen peroxide + Pyridoxal in the cytosol. Pyridoxine oxidase (EC 1.4.3.5), encoded by WP_091192309.1.

Pyridoxine Metabolism
- 2 Hydrogen peroxide + Pyridoxamine -> 2 H2O + Ammonium + 0.5 O2 + Pyridoxal in the cytosol. Pyridoxal oxidase (EC 1.4.3.5), no gene assigned.

Glycine, serine and threonine metabolism
- L-Serine -> H+ + Pyruvate + Ammonia in the cytosol. SER AL (EC 4.3.1.19), encoded by WP_091192997.1.

Oxidoreduction of electron transfer metabolites
- H+ + NADPH + Succinyl-CoA <-> CoA + NADP+ + Succinic semialdehyde in the cytosol. Succinyl-coA reductase (NADPH) (EC 1.2.1.76), encoded by WP_091191566.1.

Cofactor and Prosthetic Group Metabolism
- Hydrogen peroxide + Reduced thioredoxin -> 2 H2O + Oxidized thioredoxin in the cytosol. Hydrogen peroxide reductase (thioredoxin) (EC 1.11.1.16), encoded by WP_091194624.1 and WP_091196028.1.

ATP-driven transport
- ATP [cytosol] + H2O [cytosol] + L-Threonine [extracellular space] -> ADP [cytosol] + H+ [cytosol] + Phosphate [cytosol] + L-Threonine [cytosol]. L-threonine transport via ABC system, encoded by WP_091197190.1 and WP_091197195.1 and WP_091197200.1 and WP_091197204.1 and WP_091197206.1.

Tryptophan metabolism
- 2-Oxoglutarate + L-Tryptophan <-> L-Glutamate + Indolepyruvate in the cytosol. Tryptophan transaminase (EC 2.6.1.27), encoded by WP_091191563.1 or WP_091192775.1.

Aminosugar metabolism
- H2O + UDP-N-acetyl-D-glucosamine -> N-Acetyl-D-mannosamine + H+ + UDP in the cytosol. UDP-N-acetyl-D-glucosamine 2-epimerase (Hydrolysis) (EC 5.1.3.7), encoded by WP_091192547.1.

UREA CYCLE
- 2 H+ + H2O + Urea -> CO2 + 2 Ammonium in the cytosol. Urease (EC 3.5.1.5), no gene assigned.